Organism: Marinobacter profundi. Proteins placed by automatic annotation (unreviewed entries).

Sub-pathway: spermidine from putrescine
Step 1 of 1: spermidine synthase (EC 2.5.1.16). Genes: speE (CLH61_12820, A0A2G1UJN3)
  S-adenosyl 3-(methylsulfanyl)propylamine + putrescine = S-methyl-5'-thioadenosine + spermidine + H(+) [RHEA:12721]

Pathway: spermidine biosynthesis (amine and polyamine biosynthesis) in Marinobacter profundi.
